Tetrahydrofolate interconversion in Camelus dromedarius

Class: One-carbon metabolism. Proteins placed by automatic annotation (unreviewed entries).

Member: glycine hydroxymethyltransferase (EC 2.1.2.1). Genes: Cadr_000018479 (A0A5N4D619), Cadr_000016565 (A0A5N4DEP8)
  (6R)-5,10-methylene-5,6,7,8-tetrahydrofolate + glycine + H2O = (6S)-5,6,7,8-tetrahydrofolate + L-serine [RHEA:15481]
Member: methylenetetrahydrofolate reductase (NADPH) (EC 1.5.1.53); methylenetetrahydrofolate reductase [NAD(P)H] (EC 1.5.1.20). Genes: Cadr_000013230 (A0A5N4DC19)
  (6S)-5-methyl-5,6,7,8-tetrahydrofolate + NADP(+) = (6R)-5,10-methylene-5,6,7,8-tetrahydrofolate + NADPH + H(+) [RHEA:19817]
Member: methenyltetrahydrofolate cyclohydrolase (EC 3.5.4.9); formate--tetrahydrofolate ligase (EC 6.3.4.3). Genes: Cadr_000006090 (A0A5N4E413)
  (6R)-5,10-methenyltetrahydrofolate + H2O = (6R)-10-formyltetrahydrofolate + H(+) [RHEA:23700]
  (6S)-5,6,7,8-tetrahydrofolate + formate + ATP = (6R)-10-formyltetrahydrofolate + ADP + phosphate [RHEA:20221]
Other members. Genes: Cadr_000010493 (A0A5N4DWF9)
